Gut microbiome atlas model msp_0735: beta-Alanine metabolism
Organism: Monoglobus pectinilyticus (metagenomic species pangenome msp_0735)
4 reactions.
The model file names no subsystems; reactions are grouped by the subsystem or pathway that their identifiers have in BiGG, VMH, KEGG or MetaCyc, so a group may be only a fragment of its pathway.

1. L-Aspartate 1-carboxy-lyase, EC 4.1.1.11, 4.1.1.15
   L-Aspartate + H+ → CO2 + beta-Alanine  (cytosol)

2. (R)-Pantoate:beta-alanine ligase (AMP-forming), EC 6.3.2.1
   ATP + beta-Alanine + Pantoate → PPi + AMP + PAN  (cytosol)

3. beta-Aminopropion aldehyde:NAD+ oxidoreductase, EC 1.2.1.3
   H2O + NAD + 3-Aminopropanal → NADH + 2 H+ + beta-Alanine  (cytosol)

4. Propanoyl-CoA:(acceptor) 2,3-oxidoreductase, EC 1.3.99.3
   Acrylyl-CoA + FADH2 → FAD + Propionyl-CoA  (cytosol)